# Cell wall organisation > hemicellulose > heteromannan > biosynthesis > mannan synthase activities > mannan synthase (CSLD)

Organism: Trochodendron aralioides
Source: MapMan bin assignment (PLAZA 5.0)

Genes assigned to this bin (5):
TAR375G0203, TAR375G0385, TAR381G0598, TAR625G1038, TAR636G1960

Identifier: 21.2.3.1.1.2
Parent bin: Cell wall organisation > hemicellulose > heteromannan > biosynthesis > mannan synthase activities
